ATP-driven transport in Pantoea septica LMG 5345
Subsystem of EMBL GEMs Pantoea septica LMG 5345, a genome-scale metabolic model of Pantoea septica LMG 5345. It holds 3 reactions and 13 genes.
The model file names no subsystems; reactions are grouped by the subsystem or pathway that their identifiers have in BiGG, VMH, KEGG or MetaCyc, so a group may be only a fragment of its pathway.

- ATP [cytosol] + H2O [cytosol] + L-Arginine [extracellular space] -> ADP [cytosol] + L-Arginine [cytosol] + H+ [cytosol] + Phosphate [cytosol]. L-arginine transport via ABC system (EC 3.6.3.21), encoded by (WP_033789238.1 and WP_033789241.1 and WP_071997391.1 and WP_084884800.1) or (WP_033791655.1 and WP_033791656.1 and WP_033791657.1 and WP_084882505.1).
- ATP [cytosol] + H2O [cytosol] + L-Lysine [extracellular space] -> ADP [cytosol] + H+ [cytosol] + L-Lysine [cytosol] + Phosphate [cytosol]. L-lysine transport via ABC system (EC 3.6.3.21), encoded by WP_033791655.1 and WP_033791656.1 and WP_033791657.1 and WP_084882505.1.
- ATP [cytosol] + H2O [cytosol] + L-Threonine [extracellular space] -> ADP [cytosol] + H+ [cytosol] + Phosphate [cytosol] + L-Threonine [cytosol]. L-threonine transport via ABC system, encoded by livF and FX113_RS01700 and livH and WP_033792646.1 and WP_084882218.1.

Genes: WP_033789238.1, WP_033789241.1, WP_071997391.1, WP_084884800.1, WP_033791655.1, WP_033791656.1, WP_033791657.1, WP_084882505.1, livF, FX113_RS01700, livH, WP_033792646.1, WP_084882218.1